Organism: Citrus clementina
Source: MapMan bin assignment (PLAZA 5.0)

Genes assigned to this bin (1):
- LOC18044303 (glycerol-3-phosphate dehydrogenase SDP6, mitochondrial)

MapMan bin: Lipid metabolism > lipid degradation > glycerol metabolism > FAD-dependent glycerol-3-phosphate dehydrogenase
Identifier: 5.7.4.4
Parent bin: Lipid metabolism > lipid degradation > glycerol metabolism
